One subsystem of BMID000000141998_fly (Mouse-GEM), a genome-scale metabolic model of Drosophila melanogaster: 13 reactions and 3 genes.
The model file names no subsystems; reactions are grouped by the subsystem or pathway that their identifiers have in BiGG, VMH, KEGG or MetaCyc, so a group may be only a fragment of its pathway.

- H(+) + NADH(2-) + butanal → NAD(+) + butan-1-ol in the intracellular. 1 H(+) + 1 NADH(2-) + 1 butanal = 1 butan-1-ol + 1 NAD(+) (EC 1.1.1.-), encoded by Dmel_CG2070_i. KEGG: R03544
METACYC: ENZRXN-161-RXN
MXNREF: MNXR15352
RHEA: 33199, 33200, 33201, 33202
SEED: rxn02527
- H(+) + NADPH + butanal ⇌ NADP(+) + butan-1-ol in the intracellular. 1 H(+) + 1 butanal + 1 NADPH = 1 butan-1-ol + 1 NADP(+) (EC 1.1.1.-), encoded by Dmel_CG2070_i. BIOPATH: RXN00131
KEGG: R03545
METACYC: ENZRXN-201-RXN
MXNREF: MNXR5472
SEED: rxn02528
- H(+) + NADPH + 4-oxobutanoate ⇌ NADP(+) + 4-hydroxybutyrate in the intracellular. 1 H(+) + 1 4-oxobutanoate + 1 NADPH = 1 NADP(+) + 1 4-hydroxybutyrate (EC 1.1.1.-, 1.1.1.19, 1.1.1.n11, 1.2.1.-), no gene assigned. BRENDA: BS187467, BS187538
KEGG: R09281
METACYC: RXN-11002, RXN-6903
MXNREF: MNXR9987
RHEA: 26381, 26382, 26383, 26384
- H(+) + NADH(2-) + 4-oxobutanoate ⇌ NAD(+) + 4-hydroxybutyrate in the intracellular. 1 H(+) + 1 NADH(2-) + 1 4-oxobutanoate = 1 4-hydroxybutyrate + 1 NAD(+) (EC 1.1.1.61), no gene assigned. BIOPATH: RXN00170
BRENDA: BR29325
KEGG: R01644
METACYC: 4-HYDROXYBUTYRATE-DEHYDROGENASE-RXN
MXNREF: MNXR5495
RHEA: 23948, 23949, 23950, 23951
SEED: rxn01201
- acetyl-CoA(4-) + 4-hydroxybutyrate ⇌ acetate + 4-hydroxybutyryl-CoA(4-) in the intracellular. 1 acetyl-CoA(4-) + 1 4-hydroxybutyrate = 1 4-hydroxybutyryl-CoA(4-) + 1 acetate (EC 2.8.3.-), encoded by MetaCyc_FBGN0039737_MONOMER_i. KEGG: R05336
METACYC: RXN-8889
MXNREF: MNXR16028
SEED: rxn03641
- H2O + vinylacetyl-CoA(4-) ⇌ 4-hydroxybutyryl-CoA(4-) in the intracellular. 1 H2O + 1 vinylacetyl-CoA(4-) = 1 4-hydroxybutyryl-CoA(4-) (EC 4.2.1.120), no gene assigned. BRENDA: BR49128
KEGG: R05337
METACYC: RXN-8890
MXNREF: MNXR9004
RHEA: 26530, 26531, 26532, 26533
SEED: rxn03642
- acetyl-CoA(4-) + butyrate ⇌ acetate + butanoyl-CoA in the intracellular. 1 acetyl-CoA(4-) + 1 butyrate = 1 butanoyl-CoA + 1 acetate (EC 2.8.3.8), no gene assigned. BIGG: BUTCT
KEGG: R01179
METACYC: R11-RXN
MXNREF: MNXR980
RHEA: 30071, 30072, 30073, 30074
SEED: rxn00875
- CoA + butanoyl phosphate(2-) ⇌ phosphate + butanoyl-CoA in the intracellular. 1 CoA + 1 butanoyl phosphate(2-) = 1 butanoyl-CoA + 1 phosphate (EC 2.3.1.19), no gene assigned. BIOPATH: RXN00771
BRENDA: BR44017
KEGG: R01174
METACYC: PHOSPHATE-BUTYRYLTRANSFERASE-RXN
MXNREF: MNXR5821
RHEA: 20892, 20893, 20894, 20895
SEED: rxn00871
- FAD + 2-hydroxyglutarate(2-) → H(+) + 2-oxoglutarate + FADH2 in the intracellular. 1 H(+) + 1 2-hydroxyglutarate(2-) + 1 FAD = 1 H(+) + 1 2-oxoglutarate + 1 FADH2 (EC 1.1.99.2), encoded by Dmel_CG10639_i. KEGG: R03534
MXNREF: MNXR59496
RHEA: 25261, 25262, 25263, 25264
SEED: rxn02519
UPA: UCR03534, UER00685
- ATP + butyrate ⇌ ADP + butanoyl phosphate(2-) in the intracellular. 1 ATP + 1 butyrate = 1 butanoyl phosphate(2-) + 1 ADP (EC 2.7.2.7), no gene assigned. BIOPATH: RXN01168
BRENDA: BR47829
KEGG: R01688
METACYC: BUTYRATE-KINASE-RXN
MXNREF: MNXR6040
RHEA: 13585, 13586, 13587, 13588
SEED: rxn01236
- fumarate(2-) ⇌ maleate(2-) in the intracellular. 1 fumarate(2-) = 1 maleate(2-) (EC 5.2.1.1), no gene assigned. BIGG: MALEI
BIOPATH: RXN00271
BRENDA: BR208
KEGG: R01087
METACYC: MALEATE-ISOMERASE-RXN
MXNREF: MNXR3385
RHEA: 13169, 13170, 13171, 13172
SEED: rxn00803
- H2O + trans-glutaconyl-CoA ⇌ 3 H(+) + 2-Hydroxyglutaryl-CoA in the intracellular. 4 H(+) + 1 H2O + 1 trans-glutaconyl-CoA = 3 H(+) + 1 2-Hydroxyglutaryl-CoA (EC 4.2.1.-), no gene assigned. KEGG: R03937
METACYC: RXN-1083
MXNREF: MNXR59568
SEED: rxn02768
UPA: UCR03937, UER00687
- crotonoyl-CoA(4-) ⇌ vinylacetyl-CoA(4-) in the intracellular. 1 crotonoyl-CoA(4-) = 1 vinylacetyl-CoA(4-) (EC 5.3.3.3), no gene assigned. BRENDA: BR1
KEGG: R03031
METACYC: VINYLACETYL-COA-DELTA-ISOMERASE-RXN
MXNREF: MNXR6253
RHEA: 10572, 10573, 10574, 10575
SEED: rxn02171

Subsystem: Butanoate metabolism